Pathway: Lipoic acid metabolism - Paenibacillus konkukensis
KEGG pathway pkp00785
Organism: Paenibacillus konkukensis (Prokaryotes > Bacteria > Bacilli > Paenibacillus)
Derived from the reference map by orthology, which does not show that the pathway is active here.
Class: Metabolism > Metabolism of cofactors and vitamins

Pyruvate oxidation, pyruvate => acetyl-CoA (module M00307, complete in this genome):
1. Pyruvate + Thiamin diphosphate => 2-(alpha-Hydroxyethyl)thiamine diphosphate. Pyruvate + Thiamin diphosphate <=> 2-(alpha-Hydroxyethyl)thiamine diphosphate + CO2 (R00014, EC 1.2.4.1). Catalysed by pyruvate dehydrogenase E1 component subunit alpha: pdhA (SK3146_01675); pyruvate dehydrogenase E1 component subunit beta: pdhB (SK3146_01674).
2. 2-(alpha-Hydroxyethyl)thiamine diphosphate + Enzyme N6-(lipoyl)lysine <=> [Dihydrolipoyllysine-residue acetyltransferase] S-acetyldihydrolipoyllysine + Thiamin diphosphate (R03270, EC 1.2.4.1). Catalysed by pyruvate dehydrogenase E1 component subunit alpha: pdhA; pyruvate dehydrogenase E1 component subunit beta: pdhB.
3. [Dihydrolipoyllysine-residue acetyltransferase] S-acetyldihydrolipoyllysine => Acetyl-CoA + Enzyme N6-(dihydrolipoyl)lysine. Acetyl-CoA + Enzyme N6-(dihydrolipoyl)lysine <=> CoA + [Dihydrolipoyllysine-residue acetyltransferase] S-acetyldihydrolipoyllysine (R02569, EC 2.3.1.12). Catalysed by pyruvate dehydrogenase E2 component (dihydrolipoyllysine-residue acetyltransferase): pdhC (SK3146_01673).
* Alternative to steps 1-3: Pyruvate => Acetyl-CoA. Pyruvate + CoA + NAD+ <=> Acetyl-CoA + CO2 + NADH + H+ (R00209, EC 1.2.1.104). Catalysed by pyruvate dehydrogenase E1 component subunit alpha: pdhA; pyruvate dehydrogenase E1 component subunit beta: pdhB; dihydrolipoyl dehydrogenase: lpd (SK3146_01187), pdhD (SK3146_01672); pyruvate dehydrogenase E2 component (dihydrolipoyllysine-residue acetyltransferase): pdhC. Alternatively: 2 Reduced ferredoxin + Acetyl-CoA + CO2 + 2 H+ <=> 2 Oxidized ferredoxin + Pyruvate + CoA (R01196, EC 1.2.7.1). Catalysed by pyruvate ferredoxin oxidoreductase alpha subunit: porA (SK3146_00662); pyruvate ferredoxin oxidoreductase gamma subunit: porC (SK3146_00663).
4. Enzyme N6-(dihydrolipoyl)lysine <=> Enzyme N6-(lipoyl)lysine. Enzyme N6-(dihydrolipoyl)lysine + NAD+ <=> Enzyme N6-(lipoyl)lysine + NADH + H+ (R07618, EC 1.8.1.4). Catalysed by dihydrolipoyl dehydrogenase: lpd, pdhD.

Glycine cleavage system (module M00621, complete in this genome):
1. Glycine + Lipoylprotein <=> [Protein]-S8-aminomethyldihydrolipoyllysine + CO2 (R03425, EC 1.4.4.2). Catalysed by glycine cleavage system P protein (glycine dehydrogenase) subunit 1: gcvPA (SK3146_01393); glycine cleavage system P protein (glycine dehydrogenase) subunit 2: gcvPB (SK3146_01394).
2. [Protein]-S8-aminomethyldihydrolipoyllysine + Tetrahydrofolate <=> Dihydrolipoylprotein + 5,10-Methylenetetrahydrofolate + Ammonia (R04125, EC 2.1.2.10). Catalysed by glycine cleavage system T protein (aminomethyltransferase): gcvT (SK3146_01392).
3. Dihydrolipoylprotein <=> Lipoylprotein. Dihydrolipoylprotein + NAD+ <=> Lipoylprotein + NADH + H+ (R03815, EC 1.8.1.4). Catalysed by dihydrolipoyl dehydrogenase: lpd, pdhD.
4. From the substrate of step 2: Glycine + Tetrahydrofolate => Ammonia + 5,10-Methylenetetrahydrofolate. Glycine + Tetrahydrofolate + NAD+ <=> 5,10-Methylenetetrahydrofolate + Ammonia + CO2 + NADH + H+ (R01221, EC 1.4.1.27). Catalysed by glycine cleavage system P protein (glycine dehydrogenase) subunit 1: gcvPA; glycine cleavage system P protein (glycine dehydrogenase) subunit 2: gcvPB; dihydrolipoyl dehydrogenase: lpd, pdhD; glycine cleavage system T protein (aminomethyltransferase): gcvT; glycine cleavage system H protein: gcvH_1 (SK3146_01391), gcvH_2 (SK3146_03078).

Lipoic acid biosynthesis, animals and bacteria, octanoyl-ACP => dihydrolipoyl-H => dihydrolipoyl-E2 (module M00883, complete in this genome):
1. Octanoyl-[acp] => [Glycine cleavage system H]-N6-octanoyl-L-lysine. Octanoyl-[acp] + Glycine cleavage system H <=> [Glycine cleavage system H]-N6-octanoyl-L-lysine + Acyl-carrier protein (R12428, EC 2.3.1.181). Catalysed by lipoyl(octanoyl) transferase: lipM (SK3146_01896).
2. [Glycine cleavage system H]-N6-octanoyl-L-lysine => Dihydrolipoylprotein. [Glycine cleavage system H]-N6-octanoyl-L-lysine + [Fe-S] cluster scaffold protein carrying a [4Fe-4S]2+ cluster + 2 S-Adenosyl-L-methionine + 2 Reduced [2Fe-2S] ferredoxin + 8 H+ <=> Dihydrolipoylprotein + [Fe-S] cluster scaffold protein + 2 Hydrogen sulfide + 4 Fe2+ + 2 L-Methionine + 2 5'-Deoxyadenosine + 2 Oxidized [2Fe-2S] ferredoxin (R12424, EC 2.8.1.8). Catalysed by lipoyl synthase: lipA (SK3146_02586).
3. Dihydrolipoylprotein => Enzyme N6-(dihydrolipoyl)lysine. Reaction R12432. No gene is listed for this step.

Further reactions:
* [Lipoyl-carrier protein E2]-N6-octanoyl-L-lysine => Enzyme N6-(dihydrolipoyl)lysine. [Lipoyl-carrier protein E2]-N6-octanoyl-L-lysine + [Fe-S] cluster scaffold protein carrying a [4Fe-4S]2+ cluster + 2 S-Adenosyl-L-methionine + 2 Reduced [2Fe-2S] ferredoxin + 8 H+ <=> Enzyme N6-(dihydrolipoyl)lysine + [Fe-S] cluster scaffold protein + 2 Hydrogen sulfide + 4 Fe2+ + 2 L-Methionine + 2 5'-Deoxyadenosine + 2 Oxidized [2Fe-2S] ferredoxin (R12423, EC 2.8.1.8). Catalysed by lipoyl synthase: lipA.
* Links Enzyme N6-(dihydrolipoyl)lysine + 2-Methylpropanoyl-CoA and [Dihydrolipoyllysine-residue (2-methylpropanoyl)transferase] S-(2-methylpropanoyl)dihydrolipoyllysine. 2-Methylpropanoyl-CoA + Enzyme N6-(dihydrolipoyl)lysine <=> CoA + [Dihydrolipoyllysine-residue (2-methylpropanoyl)transferase] S-(2-methylpropanoyl)dihydrolipoyllysine (R02662, EC 2.3.1.168). Catalysed by 2-oxoisovalerate dehydrogenase E2 component (dihydrolipoyl transacylase): odhB (SK3146_01184).
* Links Enzyme N6-(dihydrolipoyl)lysine + (S)-2-Methylbutanoyl-CoA and [Dihydrolipoyllysine-residue (2-methylpropanoyl)transferase] S-(2-methylbutanoyl)dihydrolipoyllysine. (S)-2-Methylbutanoyl-CoA + Enzyme N6-(dihydrolipoyl)lysine <=> CoA + [Dihydrolipoyllysine-residue (2-methylpropanoyl)transferase] S-(2-methylbutanoyl)dihydrolipoyllysine (R03174, EC 2.3.1.168). Catalysed by 2-oxoisovalerate dehydrogenase E2 component (dihydrolipoyl transacylase): odhB.
* Links Enzyme N6-(dihydrolipoyl)lysine + 3-Methylbutanoyl-CoA and [Dihydrolipoyllysine-residue (2-methylpropanoyl)transferase] S-(3-methylbutanoyl)dihydrolipoyllysine. 3-Methylbutanoyl-CoA + Enzyme N6-(dihydrolipoyl)lysine <=> CoA + [Dihydrolipoyllysine-residue (2-methylpropanoyl)transferase] S-(3-methylbutanoyl)dihydrolipoyllysine (R04097, EC 2.3.1.168). Catalysed by 2-oxoisovalerate dehydrogenase E2 component (dihydrolipoyl transacylase): odhB.
* Links Thiamin diphosphate + 3-Methyl-2-oxobutanoic acid and 2-Methyl-1-hydroxypropyl-ThPP. 3-Methyl-2-oxobutanoic acid + Thiamin diphosphate <=> 2-Methyl-1-hydroxypropyl-ThPP + CO2 (R07599, EC 1.2.4.4). Catalysed by 2-oxoisovalerate dehydrogenase E1 component subunit alpha: bfmBAA (SK3146_01186); 2-oxoisovalerate dehydrogenase E1 component subunit beta: bfmBAB (SK3146_01185).
* Links 2-Methyl-1-hydroxypropyl-ThPP + Enzyme N6-(lipoyl)lysine and Thiamin diphosphate + [Dihydrolipoyllysine-residue (2-methylpropanoyl)transferase] S-(2-methylpropanoyl)dihydrolipoyllysine. 2-Methyl-1-hydroxypropyl-ThPP + Enzyme N6-(lipoyl)lysine <=> [Dihydrolipoyllysine-residue (2-methylpropanoyl)transferase] S-(2-methylpropanoyl)dihydrolipoyllysine + Thiamin diphosphate (R07600, EC 1.2.4.4). Catalysed by 2-oxoisovalerate dehydrogenase E1 component subunit alpha: bfmBAA; 2-oxoisovalerate dehydrogenase E1 component subunit beta: bfmBAB.
* Links Thiamin diphosphate + 4-Methyl-2-oxopentanoate and 3-Methyl-1-hydroxybutyl-ThPP. 4-Methyl-2-oxopentanoate + Thiamin diphosphate <=> 3-Methyl-1-hydroxybutyl-ThPP + CO2 (R07601, EC 1.2.4.4). Catalysed by 2-oxoisovalerate dehydrogenase E1 component subunit alpha: bfmBAA; 2-oxoisovalerate dehydrogenase E1 component subunit beta: bfmBAB.
* Links 3-Methyl-1-hydroxybutyl-ThPP + Enzyme N6-(lipoyl)lysine and Thiamin diphosphate + [Dihydrolipoyllysine-residue (2-methylpropanoyl)transferase] S-(3-methylbutanoyl)dihydrolipoyllysine. 3-Methyl-1-hydroxybutyl-ThPP + Enzyme N6-(lipoyl)lysine <=> [Dihydrolipoyllysine-residue (2-methylpropanoyl)transferase] S-(3-methylbutanoyl)dihydrolipoyllysine + Thiamin diphosphate (R07602, EC 1.2.4.4). Catalysed by 2-oxoisovalerate dehydrogenase E1 component subunit alpha: bfmBAA; 2-oxoisovalerate dehydrogenase E1 component subunit beta: bfmBAB.
* Links Thiamin diphosphate + (S)-3-Methyl-2-oxopentanoic acid and 2-Methyl-1-hydroxybutyl-ThPP. (S)-3-Methyl-2-oxopentanoic acid + Thiamin diphosphate <=> 2-Methyl-1-hydroxybutyl-ThPP + CO2 (R07603, EC 1.2.4.4). Catalysed by 2-oxoisovalerate dehydrogenase E1 component subunit alpha: bfmBAA; 2-oxoisovalerate dehydrogenase E1 component subunit beta: bfmBAB.
* Links 2-Methyl-1-hydroxybutyl-ThPP + Enzyme N6-(lipoyl)lysine and Thiamin diphosphate + [Dihydrolipoyllysine-residue (2-methylpropanoyl)transferase] S-(2-methylbutanoyl)dihydrolipoyllysine. 2-Methyl-1-hydroxybutyl-ThPP + Enzyme N6-(lipoyl)lysine <=> [Dihydrolipoyllysine-residue (2-methylpropanoyl)transferase] S-(2-methylbutanoyl)dihydrolipoyllysine + Thiamin diphosphate (R07604, EC 1.2.4.4). Catalysed by 2-oxoisovalerate dehydrogenase E1 component subunit alpha: bfmBAA; 2-oxoisovalerate dehydrogenase E1 component subunit beta: bfmBAB.
* Lipoylprotein <=> Enzyme N6-(lipoyl)lysine. Lipoylprotein + Lipoyl-carrier protein E2 <=> Glycine cleavage system H + Enzyme N6-(lipoyl)lysine (R12426, EC 2.3.1.200). Catalysed by lipoyl amidotransferase: lipL (SK3146_01677).
* (R)-Lipoate => Lipoyl-AMP. ATP + (R)-Lipoate <=> Diphosphate + Lipoyl-AMP (R07770, EC 6.3.1.20). Catalysed by lipoate---protein ligase: lplJ (SK3146_00594).
* Octanoic acid => [Lipoyl-carrier protein E2]-N6-octanoyl-L-lysine. ATP + Octanoic acid + Lipoyl-carrier protein E2 <=> [Lipoyl-carrier protein E2]-N6-octanoyl-L-lysine + AMP + Diphosphate (R12429, EC 6.3.1.20). Catalysed by lipoate---protein ligase: lplJ.
* (R)-Lipoate => Lipoylprotein. ATP + (R)-Lipoate + Glycine cleavage system H <=> Lipoylprotein + AMP + Diphosphate (R12433, EC 6.3.1.20). Catalysed by lipoate---protein ligase: lplJ.
* Dihydrolipoate => Dihydrolipoyl-AMP. ATP + Dihydrolipoate <=> Dihydrolipoyl-AMP + Diphosphate (R12434). Catalysed by lipoate---protein ligase: lplJ.
* (R)-Lipoate => Enzyme N6-(lipoyl)lysine. ATP + (R)-Lipoate + Lipoyl-carrier protein E2 <=> Enzyme N6-(lipoyl)lysine + AMP + Diphosphate (R12449, EC 6.3.1.20). Catalysed by lipoate---protein ligase: lplJ.

Modules complete in this genome:
* Glycine cleavage system (M00621)
* Pyruvate oxidation, pyruvate => acetyl-CoA (M00307)
* Lipoic acid biosynthesis, animals and bacteria, octanoyl-ACP => dihydrolipoyl-H => dihydrolipoyl-E2 (M00883)
